A KEGG organism pathway
Organism: Oligella urethralis (Prokaryotes > Bacteria > Betaproteobacteria > Oligella)
Projected from a reference pathway through KEGG orthologs, so not all of it need apply to this organism.

Reactions:
* D-Mannose 6-phosphate <=> D-Mannose 1-phosphate (R01818, EC 5.4.2.8). Catalysed by phosphomannomutase / phosphoglucomutase: CEQ07_09705.
* D-Fructose 1,6-bisphosphate => D-Fructose 6-phosphate. D-Fructose 1,6-bisphosphate + H2O <=> D-Fructose 6-phosphate + Orthophosphate (R00762, EC 3.1.3.11). Catalysed by fructose-1,6-bisphosphatase I: CEQ07_03415.
* D-Fructose 1,6-bisphosphate <=> D-Glyceraldehyde 3-phosphate. D-Fructose 1,6-bisphosphate <=> Glycerone phosphate + D-Glyceraldehyde 3-phosphate (R01068, EC 4.1.2.13). Catalysed by fructose-bisphosphate aldolase, class II: CEQ07_09045.
* D-Glyceraldehyde 3-phosphate <=> Glycerone phosphate (R01015, EC 5.3.1.1). Catalysed by triosephosphate isomerase (TIM): CEQ07_03710.
* D-Fructose 1-phosphate <=> Glycerone phosphate + D-Glyceraldehyde (R02568, EC 4.1.2.13). Catalysed by fructose-bisphosphate aldolase, class II: CEQ07_09045.
* D-Mannose => D-Mannose 6-phosphate. Protein N(pi)-phospho-L-histidine + D-Mannose <=> Protein histidine + D-Mannose 6-phosphate (R02630, EC 2.7.1.191). Catalysed by mannose PTS system EIIA component: CEQ07_06430.

The pathway described above: Fructose and mannose metabolism - Oligella urethralis
KEGG pathway our00051
Class: Metabolism > Carbohydrate metabolism
